MapMan bin: Amino acid metabolism > biosynthesis > aspartate family > asparagine > glutamine-dependent asparagine synthetase
Species: Oryza brachyantha
Database: MapMan bin assignment (PLAZA 5.0)
Identifier: 4.1.2.1.1
Parent bin: Amino acid metabolism > biosynthesis > aspartate family > asparagine

Genes assigned to this bin (2):
- LOC102714651 (asparagine synthetase [glutamine-hydrolyzing] 2)
- LOC102715470 (asparagine synthetase [glutamine-hydrolyzing] 1)
